A KEGG organism pathway
Organism: Neisseria shayeganii (Prokaryotes > Bacteria > Betaproteobacteria > Neisseria)
The steps and any description are KEGG's general ones. This genome's genes are matched to them by orthology.

Reaction sequence 1
1. Acetyl-[acyl-carrier protein] + Malonyl-[acyl-carrier protein] => Acetoacetyl-[acp]. Acetyl-[acyl-carrier protein] + Malonyl-[acyl-carrier protein] <=> Acetoacetyl-[acp] + CO2 + Acyl-carrier protein (R04355, EC 2.3.1.179, 2.3.1.41). Catalysed by 3-oxoacyl-[acyl-carrier-protein] synthase I: H3L94_02530, H3L94_06985; 3-oxoacyl-[acyl-carrier-protein] synthase II: fabF (H3L94_00620), H3L94_04085.
2. Acetoacetyl-[acp] <=> (3R)-3-Hydroxybutanoyl-[acyl-carrier protein]. (3R)-3-Hydroxybutanoyl-[acyl-carrier protein] + NADP+ <=> Acetoacetyl-[acp] + NADPH + H+ (R04533, EC 1.1.1.100). Catalysed by 3-oxoacyl-[acyl-carrier protein] reductase: fabG (H3L94_04080), fabG (H3L94_08480), H3L94_10020.
3. (3R)-3-Hydroxybutanoyl-[acyl-carrier protein] <=> But-2-enoyl-[acyl-carrier protein]. (3R)-3-Hydroxybutanoyl-[acyl-carrier protein] <=> But-2-enoyl-[acyl-carrier protein] + H2O (R04428, EC 4.2.1.59). Catalysed by 3-hydroxyacyl-[acyl-carrier-protein] dehydratase: fabZ (H3L94_10880).
4. But-2-enoyl-[acyl-carrier protein] <=> Butyryl-[acp]. Butyryl-[acp] + NAD+ <=> But-2-enoyl-[acyl-carrier protein] + NADH + H+ (R04429, EC 1.3.1.9). Catalysed by enoyl-[acyl-carrier protein] reductase I: fabI (H3L94_01450). Alternatively: Butyryl-[acp] + NADP+ <=> But-2-enoyl-[acyl-carrier protein] + NADPH + H+ (R04430, EC 1.3.1.10). Catalysed by enoyl-[acyl-carrier protein] reductase I: fabI.
5. Butyryl-[acp] + Malonyl-[acyl-carrier protein] => 3-Oxohexanoyl-[acp]. Butyryl-[acp] + Malonyl-[acyl-carrier protein] <=> 3-Oxohexanoyl-[acp] + CO2 + Acyl-carrier protein (R04952, EC 2.3.1.179, 2.3.1.41). Catalysed by 3-oxoacyl-[acyl-carrier-protein] synthase I: H3L94_02530, H3L94_06985; 3-oxoacyl-[acyl-carrier-protein] synthase II: fabF, H3L94_04085.
6. 3-Oxohexanoyl-[acp] <=> (3R)-3-Hydroxyhexanoyl-[acyl-carrier protein]. (3R)-3-Hydroxyhexanoyl-[acyl-carrier protein] + NADP+ <=> 3-Oxohexanoyl-[acp] + NADPH + H+ (R04953, EC 1.1.1.100). Catalysed by 3-oxoacyl-[acyl-carrier protein] reductase: fabG, H3L94_10020.
7. (3R)-3-Hydroxyhexanoyl-[acyl-carrier protein] <=> trans-Hex-2-enoyl-[acp]. (3R)-3-Hydroxyhexanoyl-[acyl-carrier protein] <=> trans-Hex-2-enoyl-[acp] + H2O (R04954, EC 4.2.1.59). Catalysed by 3-hydroxyacyl-[acyl-carrier-protein] dehydratase: fabZ.
8. trans-Hex-2-enoyl-[acp] <=> Hexanoyl-[acp]. Hexanoyl-[acp] + NAD+ <=> trans-Hex-2-enoyl-[acp] + NADH + H+ (R04955, EC 1.3.1.9). Catalysed by enoyl-[acyl-carrier protein] reductase I: fabI. Alternatively: Hexanoyl-[acp] + NADP+ <=> trans-Hex-2-enoyl-[acp] + NADPH + H+ (R04956, EC 1.3.1.10). Catalysed by enoyl-[acyl-carrier protein] reductase I: fabI.
9. Hexanoyl-[acp] + Malonyl-[acyl-carrier protein] => 3-Oxooctanoyl-[acp]. Hexanoyl-[acp] + Malonyl-[acyl-carrier protein] <=> 3-Oxooctanoyl-[acp] + CO2 + Acyl-carrier protein (R04957, EC 2.3.1.179, 2.3.1.41). Catalysed by 3-oxoacyl-[acyl-carrier-protein] synthase I: H3L94_02530, H3L94_06985; 3-oxoacyl-[acyl-carrier-protein] synthase II: fabF, H3L94_04085.
10. 3-Oxooctanoyl-[acp] <=> (3R)-3-Hydroxyoctanoyl-[acyl-carrier protein]. (3R)-3-Hydroxyoctanoyl-[acyl-carrier protein] + NADP+ <=> 3-Oxooctanoyl-[acp] + NADPH + H+ (R04536, EC 1.1.1.100). Catalysed by 3-oxoacyl-[acyl-carrier protein] reductase: fabG, H3L94_10020.
11. (3R)-3-Hydroxyoctanoyl-[acyl-carrier protein] <=> trans-Oct-2-enoyl-[acp]. (3R)-3-Hydroxyoctanoyl-[acyl-carrier protein] <=> trans-Oct-2-enoyl-[acp] + H2O (R04537, EC 4.2.1.59). Catalysed by 3-hydroxyacyl-[acyl-carrier-protein] dehydratase: fabZ.
12. trans-Oct-2-enoyl-[acp] <=> Octanoyl-[acp]. Octanoyl-[acp] + NAD+ <=> trans-Oct-2-enoyl-[acp] + NADH + H+ (R04958, EC 1.3.1.9). Catalysed by enoyl-[acyl-carrier protein] reductase I: fabI. Alternatively: Octanoyl-[acp] + NADP+ <=> trans-Oct-2-enoyl-[acp] + NADPH + H+ (R04959, EC 1.3.1.10). Catalysed by enoyl-[acyl-carrier protein] reductase I: fabI.
13. Octanoyl-[acp] + Malonyl-[acyl-carrier protein] => 3-Oxodecanoyl-[acp]. Octanoyl-[acp] + Malonyl-[acyl-carrier protein] <=> 3-Oxodecanoyl-[acp] + CO2 + Acyl-carrier protein (R04960, EC 2.3.1.179, 2.3.1.41). Catalysed by 3-oxoacyl-[acyl-carrier-protein] synthase I: H3L94_02530, H3L94_06985; 3-oxoacyl-[acyl-carrier-protein] synthase II: fabF, H3L94_04085.
14. 3-Oxodecanoyl-[acp] <=> (3R)-3-Hydroxydecanoyl-[acyl-carrier protein]. (3R)-3-Hydroxydecanoyl-[acyl-carrier protein] + NADP+ <=> 3-Oxodecanoyl-[acp] + NADPH (R04534, EC 1.1.1.100). Catalysed by 3-oxoacyl-[acyl-carrier protein] reductase: fabG, H3L94_10020.
15. (3R)-3-Hydroxydecanoyl-[acyl-carrier protein] <=> trans-Dec-2-enoyl-[acp]. (3R)-3-Hydroxydecanoyl-[acyl-carrier protein] <=> trans-Dec-2-enoyl-[acp] + H2O (R04535, EC 4.2.1.59). Catalysed by 3-hydroxyacyl-[acyl-carrier-protein] dehydratase: fabZ.
16. trans-Dec-2-enoyl-[acp] <=> Decanoyl-[acp]. Decanoyl-[acp] + NAD+ <=> trans-Dec-2-enoyl-[acp] + NADH + H+ (R04961, EC 1.3.1.9). Catalysed by enoyl-[acyl-carrier protein] reductase I: fabI. Alternatively: Decanoyl-[acp] + NADP+ <=> trans-Dec-2-enoyl-[acp] + NADPH + H+ (R04962, EC 1.3.1.10). Catalysed by enoyl-[acyl-carrier protein] reductase I: fabI.
17. Decanoyl-[acp] + Malonyl-[acyl-carrier protein] => 3-Oxododecanoyl-[acp]. Decanoyl-[acp] + Malonyl-[acyl-carrier protein] <=> 3-Oxododecanoyl-[acp] + CO2 + Acyl-carrier protein (R04963, EC 2.3.1.179, 2.3.1.41). Catalysed by 3-oxoacyl-[acyl-carrier-protein] synthase I: H3L94_02530, H3L94_06985; 3-oxoacyl-[acyl-carrier-protein] synthase II: fabF, H3L94_04085.
18. 3-Oxododecanoyl-[acp] <=> (3R)-3-Hydroxydodecanoyl-[acyl-carrier protein]. (3R)-3-Hydroxydodecanoyl-[acyl-carrier protein] + NADP+ <=> 3-Oxododecanoyl-[acp] + NADPH + H+ (R04964, EC 1.1.1.100). Catalysed by 3-oxoacyl-[acyl-carrier protein] reductase: fabG, H3L94_10020.
19. (3R)-3-Hydroxydodecanoyl-[acyl-carrier protein] <=> trans-Dodec-2-enoyl-[acp]. (3R)-3-Hydroxydodecanoyl-[acyl-carrier protein] <=> trans-Dodec-2-enoyl-[acp] + H2O (R04965, EC 4.2.1.59). Catalysed by 3-hydroxyacyl-[acyl-carrier-protein] dehydratase: fabZ.
20. trans-Dodec-2-enoyl-[acp] <=> Dodecanoyl-[acyl-carrier protein]. Dodecanoyl-[acyl-carrier protein] + NAD+ <=> trans-Dodec-2-enoyl-[acp] + NADH + H+ (R04724, EC 1.3.1.9). Catalysed by enoyl-[acyl-carrier protein] reductase I: fabI. Alternatively: Dodecanoyl-[acyl-carrier protein] + NADP+ <=> trans-Dodec-2-enoyl-[acp] + NADPH + H+ (R04725, EC 1.3.1.10). Catalysed by enoyl-[acyl-carrier protein] reductase I: fabI.
21. Dodecanoyl-[acyl-carrier protein] + Malonyl-[acyl-carrier protein] => 3-Oxotetradecanoyl-[acp]. Dodecanoyl-[acyl-carrier protein] + Malonyl-[acyl-carrier protein] <=> 3-Oxotetradecanoyl-[acp] + CO2 + Acyl-carrier protein (R04726, EC 2.3.1.179, 2.3.1.41). Catalysed by 3-oxoacyl-[acyl-carrier-protein] synthase I: H3L94_02530, H3L94_06985; 3-oxoacyl-[acyl-carrier-protein] synthase II: fabF, H3L94_04085.
22. 3-Oxotetradecanoyl-[acp] <=> (3R)-3-Hydroxytetradecanoyl-[acyl-carrier protein]. (3R)-3-Hydroxytetradecanoyl-[acyl-carrier protein] + NADP+ <=> 3-Oxotetradecanoyl-[acp] + NADPH + H+ (R04566, EC 1.1.1.100). Catalysed by 3-oxoacyl-[acyl-carrier protein] reductase: fabG, H3L94_10020.
23. (3R)-3-Hydroxytetradecanoyl-[acyl-carrier protein] <=> trans-Tetradec-2-enoyl-[acp]. (3R)-3-Hydroxytetradecanoyl-[acyl-carrier protein] <=> trans-Tetradec-2-enoyl-[acp] + H2O (R04568, EC 4.2.1.59). Catalysed by 3-hydroxyacyl-[acyl-carrier-protein] dehydratase: fabZ.
24. trans-Tetradec-2-enoyl-[acp] <=> Tetradecanoyl-[acp]. Tetradecanoyl-[acp] + NAD+ <=> trans-Tetradec-2-enoyl-[acp] + NADH + H+ (R04966, EC 1.3.1.9). Catalysed by enoyl-[acyl-carrier protein] reductase I: fabI. Alternatively: Tetradecanoyl-[acp] + NADP+ <=> trans-Tetradec-2-enoyl-[acp] + NADPH + H+ (R04967, EC 1.3.1.10). Catalysed by enoyl-[acyl-carrier protein] reductase I: fabI.
25. Tetradecanoyl-[acp] + Malonyl-[acyl-carrier protein] => 3-Oxohexadecanoyl-[acp]. Tetradecanoyl-[acp] + Malonyl-[acyl-carrier protein] <=> 3-Oxohexadecanoyl-[acp] + CO2 + Acyl-carrier protein (R04968, EC 2.3.1.179, 2.3.1.41). Catalysed by 3-oxoacyl-[acyl-carrier-protein] synthase I: H3L94_02530, H3L94_06985; 3-oxoacyl-[acyl-carrier-protein] synthase II: fabF, H3L94_04085.
26. 3-Oxohexadecanoyl-[acp] <=> (3R)-3-Hydroxypalmitoyl-[acyl-carrier protein]. (3R)-3-Hydroxypalmitoyl-[acyl-carrier protein] + NADP+ <=> 3-Oxohexadecanoyl-[acp] + NADPH + H+ (R04543, EC 1.1.1.100). Catalysed by 3-oxoacyl-[acyl-carrier protein] reductase: fabG, H3L94_10020.
27. (3R)-3-Hydroxypalmitoyl-[acyl-carrier protein] <=> trans-Hexadec-2-enoyl-[acp]. (3R)-3-Hydroxypalmitoyl-[acyl-carrier protein] <=> trans-Hexadec-2-enoyl-[acp] + H2O (R04544, EC 4.2.1.59). Catalysed by 3-hydroxyacyl-[acyl-carrier-protein] dehydratase: fabZ.
28. trans-Hexadec-2-enoyl-[acp] <=> Hexadecanoyl-[acp]. Hexadecanoyl-[acp] + NAD+ <=> trans-Hexadec-2-enoyl-[acp] + NADH + H+ (R04969, EC 1.3.1.9). Catalysed by enoyl-[acyl-carrier protein] reductase I: fabI. Alternatively: Hexadecanoyl-[acp] + NADP+ <=> trans-Hexadec-2-enoyl-[acp] + NADPH + H+ (R04970, EC 1.3.1.10). Catalysed by enoyl-[acyl-carrier protein] reductase I: fabI.

Reaction sequence 2 (genes listed for only part of it)
1. Acetyl-CoA <=> Malonyl-CoA. ATP + Acetyl-CoA + HCO3- <=> ADP + Orthophosphate + Malonyl-CoA (R00742, EC 6.4.1.2). Catalysed by acetyl-CoA carboxylase, biotin carboxylase subunit: accC (H3L94_01165); acetyl-CoA carboxylase carboxyl transferase subunit alpha: H3L94_04140; acetyl-CoA carboxylase carboxyl transferase subunit beta: H3L94_07090; acetyl-CoA carboxylase biotin carboxyl carrier protein: H3L94_01155.
2. Malonyl-CoA => Malonyl-[acyl-carrier protein]. Malonyl-CoA + Acyl-carrier protein <=> CoA + Malonyl-[acyl-carrier protein] (R01626, EC 2.3.1.39). Catalysed by [acyl-carrier-protein] S-malonyltransferase: fabD (H3L94_08475).
3. From the substrate of step 1: Acetyl-CoA => Acetyl-[acyl-carrier protein]. Reaction R01624. No gene is listed for this step.
4. Acetyl-[acyl-carrier protein] + Malonyl-[acyl-carrier protein] => Acetoacetyl-[acp]. Reaction R04355 (H3L94_02530, H3L94_06985, fabF, H3L94_04085), as in step 1 of reaction sequence 1.
  Alternative to steps 3-4: Acetyl-CoA + Malonyl-[acyl-carrier protein] => Acetoacetyl-[acp]. Acetyl-CoA + Malonyl-[acyl-carrier protein] <=> Acetoacetyl-[acp] + CoA + CO2 (R10707, EC 2.3.1.180). Catalysed by 3-oxoacyl-[acyl-carrier-protein] synthase III: H3L94_02565, H3L94_09865.

Further reactions
  Hexadecanoic acid => Palmitoyl-CoA. ATP + Hexadecanoic acid + CoA <=> AMP + Palmitoyl-CoA + Diphosphate (R01280, EC 6.2.1.3). Catalysed by long-chain-fatty-acid---CoA ligase: H3L94_01185, H3L94_03940.
  Acyl-[acyl-carrier protein] + Malonyl-[acyl-carrier protein] => 3-Oxoacyl-[acyl-carrier protein]. Acyl-[acyl-carrier protein] + Malonyl-[acyl-carrier protein] <=> 3-Oxoacyl-[acyl-carrier protein] + CO2 + Acyl-carrier protein (R02768, EC 2.3.1.179, 2.3.1.41). Catalysed by 3-oxoacyl-[acyl-carrier-protein] synthase I: H3L94_02530, H3L94_06985; 3-oxoacyl-[acyl-carrier-protein] synthase II: fabF, H3L94_04085.
  3-Oxoacyl-[acyl-carrier protein] <=> (3R)-3-Hydroxyacyl-[acyl-carrier protein]. (3R)-3-Hydroxyacyl-[acyl-carrier protein] + NADP+ <=> 3-Oxoacyl-[acyl-carrier protein] + NADPH + H+ (R02767, EC 1.1.1.100). Catalysed by 3-oxoacyl-[acyl-carrier protein] reductase: fabG, H3L94_10020.
  (3R)-3-Hydroxyacyl-[acyl-carrier protein] <=> trans-2,3-Dehydroacyl-[acyl-carrier protein]. (3R)-3-Hydroxyacyl-[acyl-carrier protein] <=> trans-2,3-Dehydroacyl-[acyl-carrier protein] + H2O (R10208, EC 4.2.1.59). Catalysed by 3-hydroxyacyl-[acyl-carrier-protein] dehydratase: fabZ.
  trans-2,3-Dehydroacyl-[acyl-carrier protein] <=> Acyl-[acyl-carrier protein]. Acyl-[acyl-carrier protein] + NAD+ <=> trans-2,3-Dehydroacyl-[acyl-carrier protein] + NADH + H+ (R01403, EC 1.3.1.9). Catalysed by enoyl-[acyl-carrier protein] reductase I: fabI.
  trans-2,3-Dehydroacyl-[acyl-carrier protein] <=> Acyl-[acyl-carrier protein]. Acyl-[acyl-carrier protein] + NADP+ <=> trans-2,3-Dehydroacyl-[acyl-carrier protein] + NADPH + H+ (R01404, EC 1.3.1.10). Catalysed by enoyl-[acyl-carrier protein] reductase I: fabI.
  Hexadecanoyl-[acp] + Malonyl-[acyl-carrier protein] => 3-Oxostearoyl-[acp]. Hexadecanoyl-[acp] + Malonyl-[acyl-carrier protein] <=> 3-Oxostearoyl-[acp] + Acyl-carrier protein + CO2 (R07762, EC 2.3.1.179, 2.3.1.41). Catalysed by 3-oxoacyl-[acyl-carrier-protein] synthase I: H3L94_02530, H3L94_06985; 3-oxoacyl-[acyl-carrier-protein] synthase II: fabF, H3L94_04085.
  3-Oxostearoyl-[acp] <=> (3R)-3-Hydroxyoctadecanoyl-[acyl-carrier protein]. 3-Oxostearoyl-[acp] + NADPH + H+ <=> (3R)-3-Hydroxyoctadecanoyl-[acyl-carrier protein] + NADP+ (R07763, EC 1.1.1.100). Catalysed by 3-oxoacyl-[acyl-carrier protein] reductase: fabG, H3L94_10020.
  (3R)-3-Hydroxyoctadecanoyl-[acyl-carrier protein] <=> (2E)-Octadecenoyl-[acp]. (3R)-3-Hydroxyoctadecanoyl-[acyl-carrier protein] <=> (2E)-Octadecenoyl-[acp] + H2O (R07764, EC 2.3.1.-, 4.2.1.-). Catalysed by 3-hydroxyacyl-[acyl-carrier-protein] dehydratase: fabZ.
  (2E)-Octadecenoyl-[acp] <=> Octadecanoyl-[acyl-carrier protein]. (2E)-Octadecenoyl-[acp] + NADH + H+ <=> Octadecanoyl-[acyl-carrier protein] + NAD+ (R07765, EC 1.3.1.9). Catalysed by enoyl-[acyl-carrier protein] reductase I: fabI.
  Long-chain fatty acid => Long-chain acyl-CoA. ATP + Long-chain fatty acid + CoA <=> AMP + Diphosphate + Long-chain acyl-CoA (R00390, EC 6.2.1.3). Catalysed by long-chain-fatty-acid---CoA ligase: H3L94_01185, H3L94_03940.

Other genes on the map
  acpP (H3L94_00625): acyl carrier protein [K02078]
  H3L94_02535: acyl carrier protein [K02078]
  H3L94_03210: acyl carrier protein [K02078]
  H3L94_03215: acyl carrier protein [K02078]

Name of this pathway: Fatty acid biosynthesis - Neisseria shayeganii
KEGG pathway nsg00061
Class: Metabolism > Lipid metabolism

Modules complete in this genome
  beta-Oxidation, acyl-CoA synthesis (M00086)
  Fatty acid biosynthesis, initiation (M00082)
  Fatty acid biosynthesis, elongation (M00083)
